Pathway: Pantothenate and CoA biosynthesis - Lentibacter algarum
KEGG pathway lalg00770
Organism: Lentibacter algarum (Prokaryotes > Bacteria > Alphaproteobacteria > Lentibacter)
Derived from the reference map by orthology, which does not show that the pathway is active here.
Class: Metabolism > Metabolism of cofactors and vitamins

Coenzyme A biosynthesis, pantothenate => CoA (module M00120, complete in this genome):
(1) Pantothenate => D-4'-Phosphopantothenate. ATP + Pantothenate <=> ADP + D-4'-Phosphopantothenate (R03018, EC 2.7.1.33). Catalysed by type III pantothenate kinase: coaX (LentiSH36_00996).
(2) D-4'-Phosphopantothenate => (R)-4'-Phosphopantothenoyl-L-cysteine. CTP + D-4'-Phosphopantothenate + L-Cysteine <=> CMP + Diphosphate + (R)-4'-Phosphopantothenoyl-L-cysteine (R04231, EC 6.3.2.5). Catalysed by phosphopantothenoylcysteine decarboxylase / phosphopantothenate---cysteine ligase: coaBC (LentiSH36_00657).
(3) (R)-4'-Phosphopantothenoyl-L-cysteine => Pantetheine 4'-phosphate. (R)-4'-Phosphopantothenoyl-L-cysteine <=> Pantetheine 4'-phosphate + CO2 (R03269, EC 4.1.1.36). Catalysed by phosphopantothenoylcysteine decarboxylase / phosphopantothenate---cysteine ligase: coaBC.
(4) Pantetheine 4'-phosphate <=> Dephospho-CoA. ATP + Pantetheine 4'-phosphate <=> Diphosphate + Dephospho-CoA (R03035, EC 2.7.7.3). Catalysed by pantetheine-phosphate adenylyltransferase: coaA (LentiSH36_01398).
(5) Dephospho-CoA => CoA. ATP + Dephospho-CoA <=> ADP + CoA (R00130, EC 2.7.1.24). Catalysed by dephospho-CoA kinase: coaE (LentiSH36_02780).

Further reactions:
  L-Valine <=> 3-Methyl-2-oxobutanoic acid. L-Valine + 2-Oxoglutarate <=> 3-Methyl-2-oxobutanoic acid + L-Glutamate (R01214, EC 2.6.1.42). Catalysed by branched-chain amino acid aminotransferase: ilvE (LentiSH36_02675), LentiSH36_02909, LentiSH36_00641.
  3-Aminopropanal => beta-Alanine. 3-Aminopropanal + NAD+ + H2O <=> beta-Alanine + NADH + H+ (R00904, EC 1.2.1.3). Catalysed by aldehyde dehydrogenase (NAD+): LentiSH36_02416, LentiSH36_02664, LentiSH36_02809, LentiSH36_00071.
  Pantetheine 4'-phosphate <=> Dephospho-CoA. Dephospho-CoA + H2O <=> Pantetheine 4'-phosphate + AMP (R03036, EC 3.6.1.9). Catalysed by nucleoside triphosphate diphosphatase: mazG (LentiSH36_01631).
  CoA + Apo-[acyl-carrier protein] => Acyl-carrier protein + Adenosine 3',5'-bisphosphate. CoA + Apo-[acyl-carrier protein] <=> Adenosine 3',5'-bisphosphate + Acyl-carrier protein (R01625, EC 2.7.8.7). Catalysed by holo-[acyl-carrier protein] synthase: LentiSH36_02247.
  Pyruvate => (S)-2-Acetolactate. (S)-2-Acetolactate + CO2 <=> 2 Pyruvate (R00226, EC 2.2.1.6). Catalysed by acetolactate synthase I/II/III large subunit: ilvI2 (LentiSH36_01557), LentiSH36_02670; acetolactate synthase I/III small subunit: ilvH (LentiSH36_01558).
  (S)-2-Acetolactate => (R)-2,3-Dihydroxy-3-methylbutanoate. (R)-2,3-Dihydroxy-3-methylbutanoate + NADP+ <=> (S)-2-Acetolactate + NADPH + H+ (R04439, EC 1.1.1.86). Catalysed by ketol-acid reductoisomerase: ilvC (LentiSH36_00689).
  (R)-2,3-Dihydroxy-3-methylbutanoate => 3-Methyl-2-oxobutanoic acid. (R)-2,3-Dihydroxy-3-methylbutanoate <=> 3-Methyl-2-oxobutanoic acid + H2O (R04441, EC 4.2.1.9). Catalysed by dihydroxy-acid dehydratase: livD_2 (LentiSH36_02365), livD_1 (LentiSH36_00035).
  3-Ureidopropionate => beta-Alanine. 3-Ureidopropionate + H2O <=> beta-Alanine + CO2 + Ammonia (R00905, EC 3.5.1.6). Catalysed by beta-ureidopropionase / N-carbamoyl-L-amino-acid hydrolase: amaB_1 (LentiSH36_01308), amaB_2 (LentiSH36_02328).
  Pantetheine => Pantetheine 4'-phosphate. ATP + Pantetheine <=> ADP + Pantetheine 4'-phosphate (R02971, EC 2.7.1.33). Catalysed by type III pantothenate kinase: coaX.
  N-((R)-Pantothenoyl)-L-cysteine => (R)-4'-Phosphopantothenoyl-L-cysteine. ATP + N-((R)-Pantothenoyl)-L-cysteine <=> ADP + (R)-4'-Phosphopantothenoyl-L-cysteine (R04391, EC 2.7.1.33). Catalysed by type III pantothenate kinase: coaX.

Modules complete in this genome:
  Valine/isoleucine biosynthesis, pyruvate => valine / 2-oxobutanoate => isoleucine (M00019)
  Coenzyme A biosynthesis, pantothenate => CoA (M00120)
